Alternate Carbon Metabolism in Streptobacillus felis 131000547
Subsystem of EMBL GEMs Streptobacillus felis 131000547, a genome-scale metabolic model of Streptobacillus felis 131000547. It holds 56 reactions and 40 genes.
The model file names no subsystems; reactions are grouped by the subsystem or pathway that their identifiers have in BiGG, VMH, KEGG or MetaCyc, so a group may be only a fragment of its pathway.

1. S-Propane-1,2-diol facilitated transport (12PPDt)
   (S)-Propane-1,2-diol [extracellular space] ⇌ (S)-Propane-1,2-diol [cytosol]

2. Lacaldehyde reductase (S-propane-1,2-diol forming) (LCARS), EC 1.1.1.77
   H+ + L-Lactaldehyde + Nicotinamide adenine dinucleotide - reduced ⇌ (S)-Propane-1,2-diol + Nicotinamide adenine dinucleotide  (cytosol)
   Genes: WP_067323240.1 or WP_082762574.1

3. N-acetylmuramate 6-phosphate hydrolase (ACM6PH), EC 4.2.1.126
   N-acetylmuramate 6-phosphate + H2O → N-Acetyl-D-glucosamine 6-phosphate + D-Lactate  (cytosol)
   Genes: WP_067321098.1

4. N-acetylglucosamine-6-phosphate deacetylase (AGDC), EC 3.5.1.25
   N-Acetyl-D-glucosamine 6-phosphate + H2O → Acetate + D-Glucosamine 6-phosphate  (cytosol)
   Genes: WP_067320943.1

5. Glucosamine-6-phosphate deaminase (G6PDA), EC 3.5.99.6
   D-Glucosamine 6-phosphate + H2O → D-Fructose 6-phosphate + Ammonium  (cytosol)
   Genes: WP_067320552.1 or WP_067321539.1

6. Mannose-6-phosphate isomerase (MAN6PI), EC 5.3.1.8
   D-Mannose 6-phosphate ⇌ D-Fructose 6-phosphate  (cytosol)
   Genes: WP_067323071.1

7. N-acetylmannosamine 6-phosphate epimerase (AMANAPEr), EC 5.1.3.9
   N-Acetyl-D-mannosamine 6-phosphate ⇌ N-Acetyl-D-glucosamine 6-phosphate  (cytosol)
   Genes: WP_067321374.1

8. N-Acetylneuraminate lyase (ACNML), EC 4.1.3.3
   N-Acetylneuraminate → N-Acetyl-D-mannosamine + Pyruvate  (cytosol)
   Genes: WP_067321368.1

9. N-acetyl-D-mannosamine kinase (AMANK), EC 2.7.1.60
   N-Acetyl-D-mannosamine + ATP → N-Acetyl-D-mannosamine 6-phosphate + ADP + H+  (cytosol)

10. Adenosine hydrolase (ADNUC), EC 3.2.2.8
   Adenosine + H2O → Adenine + D-Ribose  (cytosol)
   Genes: WP_067321069.1

11. Ribokinase (RBK), EC 2.7.1.15
   ATP + D-Ribose → ADP + H+ + Alpha-D-Ribose 5-phosphate  (cytosol)
   Genes: WP_067323242.1 or WP_067323432.1

12. Phosphopentomutase (PPM), EC 5.4.2, 5.4.2.2, 5.4.2.7
   Alpha-D-Ribose 1-phosphate ⇌ Alpha-D-Ribose 5-phosphate  (cytosol)
   Genes: WP_067320768.1

13. Ribose 5-phosphate phosphatase (R5PP)
   H2O + Alpha-D-Ribose 5-phosphate → Phosphate + D-Ribose  (cytosol)
   Genes: WP_067320047.1

14. Alcohol dehydrogenase (butanol) (ALCD4), EC 1.1.1, 1.1.1.-
   Nicotinamide adenine dinucleotide + Butanol ⇌ Butanal + H+ + Nicotinamide adenine dinucleotide - reduced  (cytosol)
   Genes: WP_067321382.1

15. Butyraldehyde:ferredoxin oxidoreductase (BUTAFDOR)
   Butanal + H2O + Ferredoxin (oxidized form 4:2) ⇌ Butyrate (n-C4:0) + 3 H+ + Ferredoxin (reduced form 4:2)  (cytosol)

16. Pyruvate synthase (POR3b)
   2-Oxobutanoate + Coenzyme A + Ferredoxin (oxidized form 4:2) ⇌ CO2 + H+ + Propanoyl-CoA + Ferredoxin (reduced form 4:2)  (cytosol)

17. Phosphate acetyltransferase (PTA2), EC 2.3.1.8
   Phosphate + Propanoyl-CoA → Coenzyme A + Propanoyl phosphate  (cytosol)
   Genes: WP_067320680.1

18. Propionate kinase (PPAKr), EC 2.7.2.15
   ADP + Propanoyl phosphate ⇌ ATP + Propionate (n-C3:0)  (cytosol)
   Genes: WP_067320388.1 or WP_067320678.1

19. Acetate-CoA ligase (ADP-forming) (ACCOAL), EC 6.2.1.13
   ATP + Coenzyme A + Propionate (n-C3:0) → ADP + Phosphate + Propanoyl-CoA  (cytosol)

20. L-fucose isomerase (ARABDI), EC 5.3.1.3
   D Arabinose ⇌ D-Ribulose  (cytosol)
   Genes: WP_067323300.1

21. Arginine deiminase (ARGDr), EC 3.5.3.6
   L-Arginine + H2O → L-Citrulline + Ammonium  (cytosol)
   Genes: WP_067320503.1

22. Cytidine hydrolase (CYTDH), EC 3.2.2.8
   Cytidine + H2O → Cytosine + D-Ribose  (cytosol)
   Genes: WP_067321069.1

23. Diacetylchitobiose-6-phosphate hydrolase (DC6PH)
   Diacetylchitobiose-6-phosphate + H2O → N-Acetyl-D-glucosamine + N-Acetyl-D-glucosamine 6-phosphate  (cytosol)

24. 2-dehydro-3-deoxygluconokinase (DDGLK), EC 2.7.1.45
   2-Dehydro-3-deoxy-D-gluconate + ATP → 2-Dehydro-3-deoxy-D-gluconate 6-phosphate + ADP + H+  (cytosol)
   Genes: WP_067322637.1

25. Deoxyribokinase (DRBK), EC 2.7.1.15
   ATP + Deoxyribose → 2-Deoxy-D-ribose 5-phosphate + ADP + H+  (cytosol)
   Genes: WP_067323242.1

26. Deoxyribose-phosphate aldolase (DRPA), EC 4.1.2.4
   2-Deoxy-D-ribose 5-phosphate → Acetaldehyde + Glyceraldehyde 3-phosphate  (cytosol)
   Genes: WP_067323277.1

27. Aldehyde dehydrogenase (acetaldehyde, NAD) (ALDD2x), EC 1.2.1.5
   Acetaldehyde + H2O + Nicotinamide adenine dinucleotide → Acetate + 2 H+ + Nicotinamide adenine dinucleotide - reduced  (cytosol)
   Genes: WP_082762597.1

28. Tagatose-bisphosphate aldolase (TGBPA), EC 4.1.2.40
   D-Tagatose 1,6-biphosphate ⇌ Dihydroxyacetone phosphate + Glyceraldehyde 3-phosphate  (cytosol)
   Genes: WP_067320571.1

29. Glycerol-3-phosphate dehydrogenase (NADP) (G3PD2), EC 1.1.1.94
   Glycerol 3-phosphate + Nicotinamide adenine dinucleotide phosphate ⇌ Dihydroxyacetone phosphate + H+ + Nicotinamide adenine dinucleotide phosphate - reduced  (cytosol)
   Genes: WP_067322180.1

30. Phosphopentomutase 2 (deoxyribose) (PPM2), EC 5.4.2.7
   2-Deoxy-D-ribose 1-phosphate ⇌ 2-Deoxy-D-ribose 5-phosphate  (cytosol)

31. Fatty acid oxidation (Butanoyl-CoA ) (FAO4)
   Butanoyl-CoA + Flavin adenine dinucleotide oxidized + H2O + Nicotinamide adenine dinucleotide → Acetoacetyl-CoA + Flavin adenine dinucleotide reduced + H+ + Nicotinamide adenine dinucleotide - reduced  (cytosol)

32. Fructose-1-phosphate kinase (FRUK), EC 2.7.1.56
   ATP + D-Fructose 1-phosphate → ADP + D-Fructose 1,6-bisphosphate + H+  (cytosol)
   Genes: WP_067322623.1

33. Glycerol-3-phosphatase (G3PT), EC 3.1.3.21
   Glycerol 3-phosphate + H2O → Glycerol + Phosphate  (cytosol)
   Genes: WP_067320047.1

34. Glycerol dehydrogenase (GLYCDx), EC 1.1.1.6
   Glycerol + Nicotinamide adenine dinucleotide → Dihydroxyacetone + H+ + Nicotinamide adenine dinucleotide - reduced  (cytosol)
   Genes: WP_067320627.1

35. D-galactose 1-phosphatase (GAL1PPpp), EC 3.1.3.94
   Alpha-D-Galactose 1-phosphate + H2O → D-Galactose + Phosphate  (periplasm)
   Genes: WP_067320064.1

36. Galactokinase (GALKr), EC 2.7.1.6
   ATP + D-Galactose ⇌ ADP + Alpha-D-Galactose 1-phosphate + H+  (cytosol)
   Genes: WP_067323128.1

37. UDPglucose--hexose-1-phosphate uridylyltransferase (UGLT), EC 2.7.7.12
   Alpha-D-Galactose 1-phosphate + UDPglucose ⇌ D-Glucose 1-phosphate + UDPgalactose  (cytosol)

38. Phosphoglucomutase (PGMT), EC 5.4.2.5
   D-Glucose 1-phosphate ⇌ D-Glucose 6-phosphate  (cytosol)
   Genes: WP_067320098.1

39. UDPglucose 4-epimerase (UDPG4E), EC 5.1.3.2
   UDPglucose ⇌ UDPgalactose  (cytosol)
   Genes: WP_067319966.1 or WP_067323122.1

40. Hydroxypyruvate reductase (NADH) (HPYRRx), EC 1.1.1.81
   H+ + Hydroxypyruvate + Nicotinamide adenine dinucleotide - reduced → (R)-Glycerate + Nicotinamide adenine dinucleotide  (cytosol)
   Genes: WP_067322660.1

41. Lactaldehyde dehydrogenase (LCADi), EC 1.2.1.22
   H2O + L-Lactaldehyde + Nicotinamide adenine dinucleotide → 2 H+ + L-Lactate + Nicotinamide adenine dinucleotide - reduced  (cytosol)
   Genes: WP_067321382.1

42. 2-Oxobutanoate formate lyase (OBTFL), EC 2.3.1.54
   2-Oxobutanoate + Coenzyme A → Formate + Propanoyl-CoA  (cytosol)
   Genes: WP_067323111.1 or (WP_067322424.1 and WP_067323111.1)

43. Phosphofructokinase (PFK_2), EC 2.7.1.56
   ATP + D-Tagatose 6-phosphate → ADP + H+ + D-Tagatose 1,6-biphosphate  (cytosol)
   Genes: WP_067322286.1

44. Phosphomannomutase (PMANM), EC 5.4.2.8
   D-Mannose 1-phosphate ⇌ D-Mannose 6-phosphate  (cytosol)
   Genes: WP_067320731.1

45. Mannose 6-phosphate phosphatase (MN6PP)
   H2O + D-Mannose 6-phosphate → D-Mannose + Phosphate  (cytosol)
   Genes: WP_067320047.1

46. Hexokinase (D-mannose:ATP) (HEX4), EC 2.7.1.7
   ATP + D-Mannose → ADP + H+ + D-Mannose 6-phosphate  (cytosol)

47. Uridine hydrolase (URIH), EC 3.2.2.3
   H2O + Uridine → D-Ribose + Uracil  (cytosol)
   Genes: WP_067321069.1

48. Amylomaltase (maltotriose) (AMALT1), EC 2.4.1.25
   Maltose + Maltotriose → D-Glucose + Maltotetraose  (cytosol)
   Genes: WP_067322871.1

49. Amylomaltase (maltotetraose) (AMALT2), EC 2.4.1.25
   Maltose + Maltotetraose → D-Glucose + Maltopentaose  (cytosol)
   Genes: WP_067322871.1

50. Amylomaltase (maltopentaose) (AMALT3), EC 2.4.1.25
   Maltose + Maltopentaose → D-Glucose + Maltohexaose  (cytosol)
   Genes: WP_067322871.1

51. Amylomaltase (maltohexaose) (AMALT4), EC 2.4.1.25
   Maltose + Maltohexaose → D-Glucose + Maltoheptaose  (cytosol)
   Genes: WP_067322871.1

52. Maltodextrin glucosidase (maltoheptaose) (MLTG5), EC 3.2.1.20
   H2O + Maltoheptaose → D-Glucose + Maltohexaose  (cytosol)
   Genes: WP_067320759.1

53. Maltodextrin glucosidase (maltohexaose) (MLTG4), EC 3.2.1.20
   H2O + Maltohexaose → D-Glucose + Maltopentaose  (cytosol)
   Genes: WP_067320759.1

54. Maltodextrin glucosidase (maltopentaose) (MLTG3), EC 3.2.1.74
   H2O + Maltopentaose → D-Glucose + Maltotetraose  (cytosol)
   Genes: WP_067320759.1

55. Maltodextrin glucosidase (maltotetraose) (MLTG2)
   H2O + Maltotetraose → D-Glucose + Maltotriose  (cytosol)
   Genes: WP_067320759.1 or WP_067322328.1

56. Maltodextrin glucosidase (maltotriose) (MLTG1), EC 3.2.1.20
   H2O + Maltotriose → D-Glucose + Maltose  (cytosol)
   Genes: WP_067320759.1 or WP_067322328.1

Genes: WP_067321098.1, WP_067321368.1, WP_067321069.1, WP_067320943.1, WP_067321382.1, WP_082762597.1, WP_067322871.1, WP_067321374.1, WP_067323300.1, WP_067320503.1, WP_067322637.1, WP_067323242.1, WP_067323277.1, WP_067322623.1, WP_067322180.1, WP_067320047.1, WP_067320552.1, WP_067321539.1, WP_067320064.1, WP_067323128.1, WP_067320627.1, WP_067322660.1, WP_067323240.1, WP_082762574.1, WP_067323071.1, WP_067320759.1, WP_067322328.1, WP_067323111.1, WP_067322424.1, WP_067322286.1, WP_067320098.1, WP_067320731.1, WP_067320388.1, WP_067320678.1, WP_067320768.1, WP_067320680.1, WP_067323432.1, WP_067320571.1, WP_067319966.1, WP_067323122.1